MapMan bin: Amino acid metabolism > serine group amino acid biosynthesis > glycine > serine hydroxymethyltransferase (SHM)
Species: Oryza sativa Japonica Group
Database: MapMan bin assignment (MapMan store resource 541)
Identifier: 4.4.3.1
Parent bin: Amino acid metabolism > serine group amino acid biosynthesis > glycine

Genes assigned to this bin (3):
- LOC4338868 (serine hydroxymethyltransferase 7)
- LOC4352058 (serine hydroxymethyltransferase 4)
- LOC4324773 (serine hydroxymethyltransferase 7)
